MapMan bin: Protein homeostasis > ubiquitin-proteasome system > membrane-associated protein degradation > chloroplast-associated protein degradation (CHLORAD)
Species: Cardamine hirsuta
Database: MapMan bin assignment (PLAZA 5.0)
Identifier: 19.2.4.3
Parent bin: Protein homeostasis > ubiquitin-proteasome system > membrane-associated protein degradation
Child terms with annotated genes: Protein homeostasis > ubiquitin-proteasome system > membrane-associated protein degradation > chloroplast-associated protein degradation (CHLORAD) > E3 ubiquitin protein ligase (SP1) (1); Protein homeostasis > ubiquitin-proteasome system > membrane-associated protein degradation > chloroplast-associated protein degradation (CHLORAD) > protein retrotranslocase (SP2) (1)

Protein homeostasis > ubiquitin-proteasome system > membrane-associated protein degradation > chloroplast-associated protein degradation (CHLORAD) > E3 ubiquitin protein ligase (SP1) (1):
CARHR047070

Protein homeostasis > ubiquitin-proteasome system > membrane-associated protein degradation > chloroplast-associated protein degradation (CHLORAD) > protein retrotranslocase (SP2) (1):
CARHR152940
